EMBL GEMs Clostridium felsineum DSM 794: Lipids
Organism: Clostridium felsineum DSM 794
5 reactions and 3 genes.
The model file names no subsystems; reactions are grouped by the subsystem or pathway that their identifiers have in BiGG, VMH, KEGG or MetaCyc, so a group may be only a fragment of its pathway.

reaction | equation | compartment | EC | gene rule | PMID
Acetyl CoA C acyltransferase  decanoyl CoA | Acetyl-CoA + Decanoyl CoA <-> 3-Oxododecanoyl-CoA + CoA | cytosol | 2.3.1.16 | - | -
Acetyl CoA C acyltransferase  dodecanoyl CoA | Acetyl-CoA + Dodecanoyl CoA n C120CoA <-> 3-Oxotetradecanoyl-CoA + CoA | cytosol | - | - | -
Acyl CoA dehydrogenase  decanoyl CoA | NAD+ + Decanoyl CoA <-> Trans-Dec-2-enoyl-CoA + H+ + NADH | cytosol | 1.1.1, 1.3.99.3 | WP_077894636.1 | -
Acyl CoA dehydrogenase  dodecanoyl CoA | NAD+ + Dodecanoyl CoA n C120CoA <-> H+ + NADH + Trans Dodec 2 enoyl CoA | cytosol | - | WP_077894636.1 | -
B-ketoacyl synthetase (n-C14:0) | Acetyl-CoA + 17 H+ + 6 Malonyl-CoA + 12 NADPH -> 6 CO2 + 7 CoA + 5 H2O + 12 NADP+ + Tetradecanoate (n-C14:0) | cytosol | 2.3.1.41 | WP_077892420.1 and WP_077894334.1 | -

Genes: WP_077894636.1, WP_077892420.1, WP_077894334.1